Mycolic acid biosynthesis - Microbacterium elymi
KEGG pathway mely00074
Organism: Microbacterium elymi (Prokaryotes > Bacteria > Actinomycetota > Microbacterium)
Projected from a reference pathway through KEGG orthologs, so not all of it need apply to this organism.
Only part of this genome's gene assignments is listed here.
Class: Metabolism > Lipid metabolism

Reactions
Malonyl-CoA + Acyl-carrier protein => Malonyl-[acyl-carrier protein]. Malonyl-CoA + Acyl-carrier protein <=> CoA + Malonyl-[acyl-carrier protein] (R01626, EC 2.3.1.39). Catalysed by [acyl-carrier-protein] S-malonyltransferase: L2X98_13760.
Apo-[acyl-carrier protein] => Acyl-carrier protein. CoA + Apo-[acyl-carrier protein] <=> Adenosine 3',5'-bisphosphate + Acyl-carrier protein (R01625, EC 2.7.8.7). Catalysed by holo-[acyl-carrier protein] synthase: L2X98_22325.
